Organism: Solanum lycopersicum
Source: MapMan bin assignment (MapMan store resource 539)

CDC48-NPL4-UFD1 chaperone complex (9):
- LOC101266255 (cell division cycle protein 48 homolog)
- LOC101266129 (cell division cycle protein 48 homolog)
- LOC101246391 (cell division cycle protein 48 homolog)
- LOC101265798 (cell division cycle protein 48 homolog)
- LOC101248524 (ubiquitin fusion degradation protein 1 homolog)
- LOC101245092 (cell division control protein 48 homolog C)
- LOC101248688 (NPL4-like protein 2)
- LOC101266417 (cell division control protein 48 homolog B)
- LOC101259229 (cell division cycle protein 48 homolog)

Subgroup 2 (32):
- Solyc02g061710
- Solyc06g074770
- LOC101263043 (uncharacterized LOC101263043)
- LOC101267016 (OVARIAN TUMOR DOMAIN-containing deubiquitinating enzyme 1)
- LOC101262710 (ubiquitin-conjugating enzyme E2 7)
- Solyc02g061670
- LOC101256100 (protein OS-9 homolog)
- LOC100736452 (putative peptide:N-glycanase)
- Solyc02g093820
- Solyc09g009720
- LOC101264260 (uncharacterized LOC101264260)
- LOC101255157 (ubiquitin domain-containing protein DSK2b)
- LOC101243872 (ERAD-associated E3 ubiquitin-protein ligase component HRD3A)
- LOC101262418 (ubiquitin-conjugating enzyme E2 7)
- LOC101260152 (uncharacterized LOC101260152)
- LOC101055529 (Hop-interacting protein THI111)
- Solyc05g026310
- LOC101255805 (uncharacterized LOC101255805)
- Solyc02g060570
- Solyc02g060600
- Solyc02g061720
- Solyc02g088550
- LOC101249452 (ubiquitin receptor RAD23c)
- Solyc03g117780
- LOC101262220 (ERAD-associated E3 ubiquitin-protein ligase HRD1B)
- LOC101257051 (ERAD-associated E3 ubiquitin-protein ligase HRD1B)
- LOC101258124 (ubiquitin receptor RAD23c)
- Solyc02g061610
- LOC101265008 (ubiquitin domain-containing protein DSK2b)
- Solyc02g085840
- Solyc02g061680
- Solyc02g080380

Subgroup 3 (2):
- LOC101260993 (outer envelope protein 39, chloroplastic)
- Solyc06g084360

Lipid (2):
LOC101268209, LOC101263734

Inner nuclear (3):
LOC101244442, LOC101245776, LOC101252989

MapMan bin: Protein homeostasis > ubiquitin-proteasome system > membrane-associated protein degradation
Identifier: 19.2.4
Parent bin: Protein homeostasis > ubiquitin-proteasome system
Child terms with annotated genes: Protein homeostasis > ubiquitin-proteasome system > membrane-associated protein degradation > CDC48-NPL4-UFD1 chaperone complex (9); Protein homeostasis > ubiquitin-proteasome system > membrane-associated protein degradation > ER-associated protein degradation (ERAD) (32); Protein homeostasis > ubiquitin-proteasome system > membrane-associated protein degradation > chloroplast-associated protein degradation (CHLORAD) (2); Protein homeostasis > ubiquitin-proteasome system > membrane-associated protein degradation > lipid droplet-associated protein degradation (LDAD) (2); Protein homeostasis > ubiquitin-proteasome system > membrane-associated protein degradation > inner nuclear membrane-associated protein degradation (INMAD) (3)
